DNA damage response > homologous recombination repair (HR) > ssDNA endonuclease (COM1/SAE2)
Zea mays, MapMan bin assignment (PLAZA 5.0)

Identifier: 14.3.7
Parent bin: DNA damage response > homologous recombination repair (HR)

Genes assigned to this bin (1):
- LOC100278695 (uncharacterized LOC100278695)
